Lipopolysaccharide biosynthesis in Lelliottia amnigena
Subsystem of Lelliottia_amnigena_S20_bc20_testmultiplegenomes (TheMEMOLab/SalmonMicrobialGenomeAtlas_SMGA), a genome-scale metabolic model of Lelliottia amnigena. It holds 19 reactions and 34 genes.
The model file names no subsystems; reactions are grouped by the subsystem or pathway that their identifiers have in BiGG, VMH, KEGG or MetaCyc, so a group may be only a fragment of its pathway.

reaction | equation | compartment | EC | gene rule | PMID
phosphoenolpyruvate D arabinose 5 phosphate C 1 carboxyvinyltransferase phosphate hydrolysing 2 carboxy 2 oxoethyl forming | H2O + Phosphoenolpyruvate + D-Arabinose 5-phosphate → Phosphate + 3-Deoxy-D-manno-octulosonate 8-phosphate | cytosol | 2.5.1.55, 4.1.2.16 | Lelliottia_amnigena_S20_bc20__testmultiplegenomes.RAST.CDS.2176 | -
3 Deoxy D manno octulosonate 8 phosphate 8 phosphohydrolase | H2O + 3-Deoxy-D-manno-octulosonate 8-phosphate → Phosphate + 3-Deoxy-D-manno-2-octulosonate | cytosol | 3.1.3.45 | Lelliottia_amnigena_S20_bc20__testmultiplegenomes.RAST.CDS.3320 | -
CTP 3 deoxy D manno octulosonate cytidylyltransferase | CTP + 3-Deoxy-D-manno-2-octulosonate → H+ + Diphosphate + CMP-3-deoxy-D-manno-octulosonate | cytosol | 2.7.7.38 | Lelliottia_amnigena_S20_bc20__testmultiplegenomes.RAST.CDS.7599 | -
CMP 3 deoxy D manno oct 2 ulosonate lipid IVA 3 deoxy D manno oct 2 ulosonate transferase | CMP-3-deoxy-D-manno-octulosonate + 2,3,2'3'-Tetrakis(beta-hydroxymyristoyl)-D-glucosaminyl-1,6-beta-D-glucosamine 1,4'-bisphosphate ⇌ H+ + CMP + KDO-lipid IV(A) | cytosol | 2.4.99.12 | Lelliottia_amnigena_S20_bc20__testmultiplegenomes.RAST.CDS.4487 or Lelliottia_amnigena_S20_bc20__testmultiplegenomes.RAST.CDS.4485 or Lelliottia_amnigena_S20_bc20__testmultiplegenomes.RAST.CDS.4486 or Lelliottia_amnigena_S20_bc20__testmultiplegenomes.RAST.CDS.4488 or Lelliottia_amnigena_S20_bc20__testmultiplegenomes.RAST.CDS.4489 | -
CMP 3 deoxy D manno oct 2 ulosonate KDO lipid IVA 3 deoxy D manno oct 2 ulosonate transferase | CMP-3-deoxy-D-manno-octulosonate + KDO-lipid IV(A) ⇌ H+ + CMP + KDO(2)-lipid IV(A) | cytosol | 2.4.99.13 | Lelliottia_amnigena_S20_bc20__testmultiplegenomes.RAST.CDS.4489 or Lelliottia_amnigena_S20_bc20__testmultiplegenomes.RAST.CDS.4488 or Lelliottia_amnigena_S20_bc20__testmultiplegenomes.RAST.CDS.4486 or Lelliottia_amnigena_S20_bc20__testmultiplegenomes.RAST.CDS.4485 or Lelliottia_amnigena_S20_bc20__testmultiplegenomes.RAST.CDS.4487 | -
R05146 | KDO(2)-lipid IV(A) + Dodecanoyl-ACP (n-C12:0ACP) → ACP + KDO(2)-lipid IV(A) with laurate | cytosol | 2.3.1.-, 2.3.1.241 | Lelliottia_amnigena_S20_bc20__testmultiplegenomes.RAST.CDS.7350 or Lelliottia_amnigena_S20_bc20__testmultiplegenomes.RAST.CDS.7351 | -
R05075 | Myristoyl-ACP (n-C14:0ACP) + KDO(2)-lipid IV(A) with laurate → ACP + KDO(2)-lipid (A) | cytosol | 2.3.1.- | Lelliottia_amnigena_S20_bc20__testmultiplegenomes.RAST.CDS.1980 | -
D glycero beta D manno heptose 7 phosphate aldose ketose isomerase | Sedoheptulose 7-phosphate ⇌ D-Glycero-D-manno-heptose 7-phosphate | cytosol | 5.3.1.28 | Lelliottia_amnigena_S20_bc20__testmultiplegenomes.RAST.CDS.422 | -
ATP D glycero beta D manno heptose 7 phosphate 1 phosphotransferase | ATP + D-Glycero-D-manno-heptose 7-phosphate → H+ + ADP + D-Glycero-D-manno-heptose 1,7-bisphosphate | cytosol | 2.7.1.167 | (Lelliottia_amnigena_S20_bc20__testmultiplegenomes.RAST.CDS.3116 or Lelliottia_amnigena_S20_bc20__testmultiplegenomes.RAST.CDS.3114 or Lelliottia_amnigena_S20_bc20__testmultiplegenomes.RAST.CDS.3115) or (Lelliottia_amnigena_S20_bc20__testmultiplegenomes.RAST.CDS.3114 or Lelliottia_amnigena_S20_bc20__testmultiplegenomes.RAST.CDS.3115 or Lelliottia_amnigena_S20_bc20__testmultiplegenomes.RAST.CDS.3116) | -
D glycero beta D manno heptose 1 7 bisphosphate 7 phosphohydrolase | H2O + D-Glycero-D-manno-heptose 1,7-bisphosphate → Phosphate + D-Glycero-D-manno-heptose 1-phosphate | cytosol | 3.1.3.82 | Lelliottia_amnigena_S20_bc20__testmultiplegenomes.RAST.CDS.454 or Lelliottia_amnigena_S20_bc20__testmultiplegenomes.RAST.CDS.453 | -
ATP D glycero beta D manno heptose 1 phosphate adenylyltransferase | ATP + D-Glycero-D-manno-heptose 1-phosphate → Diphosphate + ADP-D-glycero-D-manno-heptose | cytosol | 2.7.7.70 | (Lelliottia_amnigena_S20_bc20__testmultiplegenomes.RAST.CDS.3115 or Lelliottia_amnigena_S20_bc20__testmultiplegenomes.RAST.CDS.3114 or Lelliottia_amnigena_S20_bc20__testmultiplegenomes.RAST.CDS.3116) or (Lelliottia_amnigena_S20_bc20__testmultiplegenomes.RAST.CDS.3116 or Lelliottia_amnigena_S20_bc20__testmultiplegenomes.RAST.CDS.3115 or Lelliottia_amnigena_S20_bc20__testmultiplegenomes.RAST.CDS.3114) | -
ADP D glycero D manno heptose 6 epimerase | ADP-D-glycero-D-manno-heptose ⇌ ADP-L-glycero-D-manno-heptose | cytosol | 5.1.3.20 | Lelliottia_amnigena_S20_bc20__testmultiplegenomes.RAST.CDS.4521 or Lelliottia_amnigena_S20_bc20__testmultiplegenomes.RAST.CDS.4522 or Lelliottia_amnigena_S20_bc20__testmultiplegenomes.RAST.CDS.4523 | -
3 Hydroxytetradecanoly acyl carrier protein UDP N acetyl glucosamine 3 O 3 hydroxytetradecanoyltransferase | H+ + UDP-N-acetyl-D-glucosamine + (R)-3-Hydroxytetradecanoyl-[acyl-carrier protein] → UDP-3-O-(3-hydroxytetradecanoyl)-N-acetylglucosamine + ACP | cytosol | 2.3.1.129 | (Lelliottia_amnigena_S20_bc20__testmultiplegenomes.RAST.CDS.506 or Lelliottia_amnigena_S20_bc20__testmultiplegenomes.RAST.CDS.507 or Lelliottia_amnigena_S20_bc20__testmultiplegenomes.RAST.CDS.508) or Lelliottia_amnigena_S20_bc20__testmultiplegenomes.RAST.CDS.7260 | -
UDP 3 O 3R 3 hydroxymyristoyl N acetylglucosamine amidohydrolase | H2O + UDP-3-O-(3-hydroxytetradecanoyl)-N-acetylglucosamine ⇌ Acetate + UDP-3-O-(3-hydroxytetradecanoyl)-D-glucosamine | cytosol | 3.5.1.108 | Lelliottia_amnigena_S20_bc20__testmultiplegenomes.RAST.CDS.5153 | -
3R 3 hydroxymyristoyl acyl carrier protein UDP 3 O 3R 3 hydroxymyristoyl alpha D glucosamine N acetyltransferase | UDP-3-O-(3-hydroxytetradecanoyl)-D-glucosamine + (R)-3-Hydroxytetradecanoyl-[acyl-carrier protein] → UDP-2,3-bis(3-hydroxytetradecanoyl)glucosamine + ACP | cytosol | 2.3.1.191 | Lelliottia_amnigena_S20_bc20__testmultiplegenomes.RAST.CDS.511 or Lelliottia_amnigena_S20_bc20__testmultiplegenomes.RAST.CDS.512 | -
UDP 2 3 bis3R 3 hydroxymyristoyl alpha D glucosamine 2 3 bis3R 3 hydroxymyristoyl beta D glucosaminyl 1 phosphate phosphohydrolase | H2O + UDP-2,3-bis(3-hydroxytetradecanoyl)glucosamine → 2 H+ + UMP + 2,3-Bis(3-hydroxytetradecanoyl)-beta-D-glucosaminyl 1-phosphate | cytosol | 3.6.1.54 | Lelliottia_amnigena_S20_bc20__testmultiplegenomes.RAST.CDS.36 or Lelliottia_amnigena_S20_bc20__testmultiplegenomes.RAST.CDS.35 | -
UDP 2 3 bis3 hydroxytetradecanoylglucosamine 2 3 bis 3 hydroxytetradecanoyl alpha D glucosaminyl 1 phosphate 2 3 bis3 hydroxytetradecanoyl glucosaminyltransferase | UDP-2,3-bis(3-hydroxytetradecanoyl)glucosamine + 2,3-Bis(3-hydroxytetradecanoyl)-beta-D-glucosaminyl 1-phosphate ⇌ UDP + Lipid A Disaccharide | cytosol | 2.4.1.182 | Lelliottia_amnigena_S20_bc20__testmultiplegenomes.RAST.CDS.505 or Lelliottia_amnigena_S20_bc20__testmultiplegenomes.RAST.CDS.502 or Lelliottia_amnigena_S20_bc20__testmultiplegenomes.RAST.CDS.503 or Lelliottia_amnigena_S20_bc20__testmultiplegenomes.RAST.CDS.504 | -
ATP 2 3 2 3 tetrakis3 hydroxytetradecanoyl D glucosaminyl beta D 1 6 glucosaminyl alpha phosphate 4 O phosphotransferase | ATP + Lipid A Disaccharide → H+ + ADP + 2,3,2'3'-Tetrakis(beta-hydroxymyristoyl)-D-glucosaminyl-1,6-beta-D-glucosamine 1,4'-bisphosphate | cytosol | 2.7.1.130 | Lelliottia_amnigena_S20_bc20__testmultiplegenomes.RAST.CDS.7604 | -
D glycero alpha D manno heptose 7 phosphate aldose ketose isomerase | Sedoheptulose 7-phosphate ⇌ (5R)-5-[(1R)-1-hydroxy-2-(phosphonatooxy)ethyl]-alpha-D-lyxopyranose | cytosol | 5.3.1.28 | Lelliottia_amnigena_S20_bc20__testmultiplegenomes.RAST.CDS.422 | -